Organism: Tinamus guttatus. Proteins placed by automatic annotation (unreviewed entries).

Other members. Genes: N309_07910 (A0A099ZXN6)

Pathway: FMN biosynthesis (cofactor biosynthesis) in Tinamus guttatus.
